One subsystem of EMBL GEMs Kaistia adipata DSM 17808, a genome-scale metabolic model of Kaistia adipata DSM 17808: 40 reactions and 37 genes.
The model file names no subsystems; reactions are grouped by the subsystem or pathway that their identifiers have in BiGG, VMH, KEGG or MetaCyc, so a group may be only a fragment of its pathway.

1. Acetylornithine deacetylase, EC 3.5.1.16
   N2-Acetyl-L-ornithine + H2O => Acetate + Ornithine  (cytosol)
   Genes: WP_029076707.1 or WP_035829823.1

2. Ornithine carbamoyltransferase, EC 2.1.3.3
   Carbamoyl phosphate + Ornithine <=> L-Citrulline + H+ + Phosphate  (cytosol)
   Genes: WP_029074355.1 or WP_029077153.1

3. Argininosuccinate synthase, EC 6.3.4.5
   L-Aspartate + ATP + L-Citrulline => AMP + N(omega)-(L-Arginino)succinate + H+ + Diphosphate  (cytosol)
   Genes: WP_029077007.1

4. Argininosuccinate lyase, EC 4.3.2.1
   N(omega)-(L-Arginino)succinate <=> L-Arginine + Fumarate  (cytosol)
   Genes: WP_029075172.1

5. L Arginine pyruvate transaminase, EC 2.6.1.84
   L-Arginine + Pyruvate <=> L-Alanine + 2-Oxoarginine  (cytosol)
   Genes: WP_029074359.1

6. Oxoarginine decarboxylase, EC 4.1.1.75
   H+ + 2-Oxoarginine => CO2 + 4-Guanidinobutanal  (cytosol)

7. 4 Guanidinobutanoate, EC 1.2.1.54
   H2O + NAD+ + 4-Guanidinobutanal => 2 H+ + NADH + 4 Guanidinobutanoate  (cytosol)
   Genes: WP_029075878.1

8. 4-Guanidinobutanoate amidinohydrolase, EC 3.5.3.7
   H2O + 4 Guanidinobutanoate => 4-Aminobutanoate + Urea  (cytosol)

9. 4-aminobutyrate transaminase, EC 2.6.1.19
   4-Aminobutanoate + 2-Oxoglutarate => L-Glutamate + Succinic semialdehyde  (cytosol)
   Genes: WP_029075048.1 or WP_035830456.1

10. N-acetylglutamate synthase, EC 2.3.1.1
   Acetyl-CoA + L-Glutamate => N-Acetyl-L-glutamate + CoA + H+  (cytosol)
   Genes: WP_029075532.1

11. Acetylglutamate kinase, EC 2.7.2.8
   N-Acetyl-L-glutamate + ATP => N-Acetyl-L-glutamyl 5-phosphate + ADP  (cytosol)
   Genes: WP_029076961.1

12. N-acetyl-g-glutamyl-phosphate reductase, EC 1.2.1.38
   N-Acetyl-L-glutamate 5-semialdehyde + NADP+ + Phosphate <=> N-Acetyl-L-glutamyl 5-phosphate + H+ + NADPH  (cytosol)
   Genes: WP_029073622.1

13. Acetylornithine transaminase, EC 2.6.1.11
   N2-Acetyl-L-ornithine + 2-Oxoglutarate <=> N-Acetyl-L-glutamate 5-semialdehyde + L-Glutamate  (cytosol)
   Genes: WP_035830456.1

14. N-acetylornithine deacetylase
   N-Acetyl-L-glutamate 5-semialdehyde + H2O => Acetate + L-Glutamate 5-semialdehyde  (cytosol)
   Genes: WP_029076707.1 or WP_035829823.1

15. L-glutamate 5-semialdehyde dehydratase (spontaneous)
   L-Glutamate 5-semialdehyde => 1-Pyrroline-5-carboxylate + H+ + H2O  (cytosol)
   Genes: none (spontaneous)

16. 1-pyrroline-5-carboxylate dehydrogenase, EC 1.5.1.12
   1-Pyrroline-5-carboxylate + 2 H2O + NAD+ => L-Glutamate + H+ + NADH  (cytosol)
   Genes: WP_084640033.1

17. Glutamate 5-kinase, EC 2.7.2.11
   ATP + L-Glutamate => ADP + L-Glutamate 5-phosphate  (cytosol)
   Genes: WP_029074967.1

18. Glutamate-5-semialdehyde dehydrogenase, EC 1.2.1.41
   L-Glutamate 5-phosphate + H+ + NADPH => L-Glutamate 5-semialdehyde + NADP+ + Phosphate  (cytosol)
   Genes: WP_029074966.1

19. 2-keto-4-methylthiobutyrate transamination, EC 2.6.1.5, 2.6.1.57
   L-Glutamate + 2-keto-4-methylthiobutyrate => 2-Oxoglutarate + L-Methionine  (cytosol)
   Genes: WP_029074766.1

20. Ornithine transaminase, EC 2.6.1.13
   2-Oxoglutarate + Ornithine => L-Glutamate + L-Glutamate 5-semialdehyde  (cytosol)
   Genes: WP_035830456.1

21. Putrescine Transaminase, EC 2.6.1.82
   2-Oxoglutarate + Putrescine => 4-Aminobutanal + L-Glutamate  (cytosol)

22. Aminobutyraldehyde dehydrogenase, EC 1.2.1.3
   4-Aminobutanal + H2O + NAD+ => 4-Aminobutanoate + 2 H+ + NADH  (cytosol)
   Genes: WP_029076942.1

23. Succinylornithine transaminase, EC 2.6.1.81
   2-Oxoglutarate + N2-Succinyl-L-ornithine => L-Glutamate + N2-Succinyl-L-glutamate 5-semialdehyde  (cytosol)
   Genes: WP_035830456.1

24. Succinylglutamic semialdehyde dehydrogenase, EC 1.2.1.71
   H2O + NAD+ + N2-Succinyl-L-glutamate 5-semialdehyde => 2 H+ + NADH + N2-Succinyl-L-glutamate  (cytosol)

25. Succinylglutamate desuccinylase, EC 3.5.1.96
   H2O + N2-Succinyl-L-glutamate => L-Glutamate + Succinate  (cytosol)

26. Pyrroline-5-carboxylate reductase, EC 1.5.1.2
   1-Pyrroline-5-carboxylate + 2 H+ + NADPH => NADP+ + L-Proline  (cytosol)
   Genes: WP_029076353.1

27. Proline dehydrogenase, EC 1.5.99.8
   FAD + L-Proline => 1-Pyrroline-5-carboxylate + FADH2 + H+  (cytosol)
   Genes: WP_084640033.1

28. Gamma-hydroxybutyrate dehydrogenase (NADH), EC 1.1.1.61
   H+ + NADH + Succinic semialdehyde <=> Gamma-hydroxybutyrate + NAD+  (cytosol)
   Genes: WP_029076801.1

29. Succinate-semialdehyde dehydrogenase (NAD), EC 1.2.1.24
   H2O + NAD+ + Succinic semialdehyde => 2 H+ + NADH + Succinate  (cytosol)
   Genes: WP_029074302.1 or WP_029076404.1 or WP_051231212.1

30. Succinate-semialdehyde dehydrogenase (NADP), EC 1.2.1.79
   H2O + NADP+ + Succinic semialdehyde => 2 H+ + NADPH + Succinate  (cytosol)
   Genes: WP_029076404.1 or WP_029076531.1 or WP_029076543.1 or WP_029077028.1 or WP_051231212.1

31. Arginine succinyltransferase, EC 2.3.1.109
   L-Arginine + Succinyl-CoA => CoA + H+ + N2-Succinyl-L-arginine  (cytosol)

32. Succinylarginine dihydrolase, EC 3.5.3.23
   2 H+ + 2 H2O + N2-Succinyl-L-arginine => CO2 + 2 Ammonium + N2-Succinyl-L-ornithine  (cytosol)
   Genes: WP_035830456.1

33. Ornithine Decarboxylase, EC 4.1.1.17
   H+ + Ornithine => CO2 + Putrescine  (cytosol)
   Genes: WP_029076215.1 or WP_029076787.1

34. Agmatinase, EC 3.5.3.11
   Agmatine + H2O => Putrescine + Urea  (cytosol)
   Genes: WP_051231213.1

35. Aminopeptidase (pro-gly)
   H2O + L-Prolinylglycine => Glycine + L-Proline  (cytosol)
   Genes: WP_029074149.1 or WP_029075498.1 or WP_084640216.1

36. Carbamoyl-phosphate synthase (glutamine-hydrolysing), EC 6.3.5.5
   2 ATP + L-Glutamine + H2O + Bicarbonate => 2 ADP + Carbamoyl phosphate + L-Glutamate + 2 H+ + Phosphate  (cytosol)
   Genes: WP_029076300.1 or WP_035831928.1 or (WP_029076300.1 and WP_035831928.1)

37. 5-methylthioribose kinase, EC 2.7.1.100
   5-Methylthio-D-ribose + ATP => ADP + H+ + 5-Methylthio-5-deoxy-D-ribose 1-phosphate  (cytosol)
   Genes: WP_029074625.1

38. 5-methylthioribose-1-phosphate isomerase, EC 5.3.1.23
   5-Methylthio-5-deoxy-D-ribose 1-phosphate <=> 5-Methylthio-5-deoxy-D-ribulose 1-phosphate  (cytosol)
   Genes: WP_029074625.1 or WP_029077088.1

39. 5-Methylthio-5-deoxy-D-ribulose 1-phosphate dehydratase, EC 4.2.1.109
   5-Methylthio-5-deoxy-D-ribulose 1-phosphate => H2O + 2,3-diketo-5-methylthio-1-phosphopentane  (cytosol)
   Genes: WP_084639867.1

40. 2 3 diketo 5 methylthio 1 phosphopentane degradation reaction
   3 H2O + 2,3-diketo-5-methylthio-1-phosphopentane => Formate + 6 H+ + Phosphate + 2-keto-4-methylthiobutyrate  (cytosol)

Genes: WP_029075048.1, WP_035830456.1, WP_029076942.1, WP_029076961.1, WP_029075532.1, WP_029076707.1, WP_035829823.1, WP_051231213.1, WP_029073622.1, WP_029074149.1, WP_029075498.1, WP_084640216.1, WP_029075172.1, WP_029077007.1, WP_029074359.1, WP_029076300.1, WP_035831928.1, WP_029074966.1, WP_029075878.1, WP_029076801.1, WP_029074967.1, WP_084639867.1, WP_029074625.1, WP_029077088.1, WP_029074355.1, WP_029077153.1, WP_029076215.1, WP_029076787.1, WP_084640033.1, WP_029076353.1, WP_029074302.1, WP_029076404.1, WP_051231212.1, WP_029076531.1, WP_029076543.1, WP_029077028.1, WP_029074766.1

Subsystem: Arginine and proline metabolism